Organism: Spiroplasma tabanidicola. Proteins placed by automatic annotation (unreviewed entries).

Sub-pathway: CoA from (R)-pantothenate
Step 1 of 5: pantothenate kinase (EC 2.7.1.33). Genes: coaX (STABA_v1c09770, A0A6I6C7X6)
  (R)-pantothenate + ATP = (R)-4'-phosphopantothenate + ADP + H(+) [RHEA:16373]
Step 4 of 5: pantetheine-phosphate adenylyltransferase (EC 2.7.7.3). Genes: coaD (STABA_v1c09750, A0A6I6CDD5)
  (R)-4'-phosphopantetheine + ATP + H(+) = 3'-dephospho-CoA + diphosphate [RHEA:19801]
Step 5 of 5: dephospho-CoA kinase (EC 2.7.1.24). Genes: coaE (STABA_v1c05900, A0A6I6CIR1)
  3'-dephospho-CoA + ATP = ADP + CoA + H(+) [RHEA:18245]

Pathway: coenzyme A biosynthesis (cofactor biosynthesis) in Spiroplasma tabanidicola.
